Chlorella Ohadii GEM (fayazsoleymani/c_ohadii_GEM): fatty acid biosynthesis initiation (plant mitochondria)
Organism: Chlorella ohadii
4 reactions and 4 genes.

1. malonate-CoA synthetase (RXN-12359), EC 6.2.1.76
   CoA + malonate + ATP -> AMP + malonyl-CoA + diphosphate  (cytoplasm)
   Genes: KAI7845884.1

2. [acp] S-malonyltransferase;malonyl CoA-acyl carrier protein transacylase;malonyl CoA-acyl carrier protein transacylase, mitochondrial;[acyl-carrier protein] S-malonyltransferase;malonyl-CoA:ACP transacylase;[acyl-carrier-protein] S-malonyltransferase (dRXN_MALONYL-COA-ACP-TRANSACYL-RXN_CYTOPLASM)
   Acyl-carrier protein + malonyl-CoA -> CoA + Malonyl-[acyl-carrier protein]  (cytoplasm)
   Genes: KAI7846366.1

3. beta-ketoacyl-ACP synthase (RXN-12361)
   2 H+ + 2 Malonyl-[acyl-carrier protein] -> Acetoacetyl-ACPs + 2 CO2 + Acyl-carrier protein  (mitochondrion)
   Genes: KAI7836640.1

4. [acp] S-malonyltransferase;malonyl CoA-acyl carrier protein transacylase;malonyl CoA-acyl carrier protein transacylase, mitochondrial;[acyl-carrier protein] S-malonyltransferase;malonyl-CoA:ACP transacylase;[acyl-carrier-protein] S-malonyltransferase_mitochondrion (dRXN_MALONYL-COA-ACP-TRANSACYL-RXN_MITOCHONDRION)
   malonyl-CoA + Acyl-carrier protein -> CoA + Malonyl-[acyl-carrier protein]  (mitochondrion)
   Genes: KAI7843773.1